Flp/Tad pili in Niveibacterium microcysteis HC41

Genome GCF_017161445.1 (Betaproteobacteria); 1 of 12 orthologous groups present.

- TadD, Flp/Tad pilus assembly pilotin TadD, contains TPR repeats (COG5010): JY500_RS03005 (WP_206255030.1, 577 aa), JY500_RS12600 (WP_206252827.1, 417 aa), JY500_RS18235 (WP_206254079.1, 432 aa), JY500_RS19400 (WP_206254246.1, 153 aa), JY500_RS20670 (WP_206254434.1, 145 aa)
Not found in this genome: CpaA (COG4960), CpaB (COG3745), CpaC (COG4964), CpaE (COG4963), CpaF (COG4962), Flp (COG3847), RcpB (COG6008), TadB (COG4965), TadC (COG2064), TadE (COG4961), TadF (COG6007)
